UBE2W: predicted functional interactions
Reactome functional interaction network. Organism: Homo sapiens.

UBE2W has a predicted functional interaction (classifier score) with ARK2C (0.92), FANCL (0.93), MIB1 (0.88), RNF111 (0.89), RNF115 (0.91), RNF185 (0.91), RNF5 (0.91), RNF8 (0.89), TRIM3 (0.89).